DTTP biosynthesis in Winogradskyella psychrotolerans RS-3

Class: Pyrimidine metabolism. Proteins placed by automatic annotation (unreviewed entries).

Member: thymidylate synthase (EC 2.1.1.45). Genes: thyA (ADIWIN_2252, S7X0V1)
  dUMP + (6R)-5,10-methylene-5,6,7,8-tetrahydrofolate = 7,8-dihydrofolate + dTMP [RHEA:12104]
